A KEGG organism pathway
Organism: Pseudovibrio sp. FO-BEG1 (Prokaryotes > Bacteria > Alphaproteobacteria > Pseudovibrio)
Projected from a reference pathway through KEGG orthologs, so not all of it need apply to this organism.

[Reactions]
* 2-Oxo-2,3-dihydrofuran-5-acetate => 3-Oxoadipate. 2-Oxo-2,3-dihydrofuran-5-acetate + H2O <=> 3-Oxoadipate (R02991, EC 3.1.1.24). Catalysed by 3-oxoadipate enol-lactonase / 4-carboxymuconolactone decarboxylase: pcaD (PSE_2278).
* Cyclohexane-1-carboxylate => trans-4-Hydroxycyclohexanecarboxylate. Cyclohexane-1-carboxylate + 2 Reduced ferredoxin + Oxygen + 2 H+ <=> trans-4-Hydroxycyclohexanecarboxylate + 2 Oxidized ferredoxin + H2O (R13327, EC 1.14.15.40). Catalysed by 3-phenylpropionate/trans-cinnamate dioxygenase ferredoxin reductase component: PSE_0031; ferredoxin, 2Fe-2S: PSE_4116.
* 2-Hydroxymuconate <=> gamma-Oxalocrotonate (R03966, EC 5.3.2.6). Catalysed by 4-oxalocrotonate tautomerase: PSE_p0026.
* 3-Oxoadipyl-CoA => Succinyl-CoA + Acetyl-CoA. Succinyl-CoA + Acetyl-CoA <=> CoA + 3-Oxoadipyl-CoA (R00829, EC 2.3.1.174). Catalysed by 3-oxoadipyl-CoA thiolase: pcaF (PSE_2283).
* 3,4-Dihydroxybenzoate => 3-Carboxy-cis,cis-muconate. 3,4-Dihydroxybenzoate + Oxygen <=> 3-Carboxy-cis,cis-muconate (R01631, EC 1.13.11.3). Catalysed by protocatechuate 3,4-dioxygenase, alpha subunit: pcaG (PSE_2280); protocatechuate 3,4-dioxygenase, beta subunit: pcaH (PSE_2279).
* 3-Carboxy-cis,cis-muconate => 2-Carboxy-2,5-dihydro-5-oxofuran-2-acetate. 2-Carboxy-2,5-dihydro-5-oxofuran-2-acetate <=> 3-Carboxy-cis,cis-muconate (R03307, EC 5.5.1.2). Catalysed by 3-carboxy-cis,cis-muconate cycloisomerase: pcaB (PSE_2284).
* 2-Carboxy-2,5-dihydro-5-oxofuran-2-acetate <=> 2-Oxo-2,3-dihydrofuran-5-acetate. 2-Carboxy-2,5-dihydro-5-oxofuran-2-acetate <=> 2-Oxo-2,3-dihydrofuran-5-acetate + CO2 (R03470, EC 4.1.1.44). Catalysed by 4-carboxymuconolactone decarboxylase: pcaC (PSE_1913), pcaC (PSE_3252); 3-oxoadipate enol-lactonase / 4-carboxymuconolactone decarboxylase: pcaD.
* Parapyruvate => Pyruvate. Parapyruvate <=> 2 Pyruvate (R00008, EC 4.1.3.17). Catalysed by 4-hydroxy-4-methyl-2-oxoglutarate aldolase: PSE_3910.
* 4-Hydroxybenzoate <=> 3,4-Dihydroxybenzoate. 4-Hydroxybenzoate + Oxygen + NADPH + H+ <=> 3,4-Dihydroxybenzoate + NADP+ + H2O (R01298, EC 1.14.13.2). Catalysed by p-hydroxybenzoate 3-monooxygenase: pobA (PSE_2272).
* 4-Hydroxybenzoyl-CoA => 4-Hydroxybenzoate. 4-Hydroxybenzoyl-CoA + H2O <=> 4-Hydroxybenzoate + CoA (R01301, EC 3.1.2.23). Catalysed by 4-hydroxybenzoyl-CoA thioesterase: PSE_3158.
* Pimeloyl-CoA => 6-Carboxyhex-2-enoyl-CoA. Pimeloyl-CoA + NAD+ <=> 6-Carboxyhex-2-enoyl-CoA + NADH + H+ (R05311, EC 1.3.1.62). Catalysed by pimeloyl-CoA dehydrogenase large subunit: PSE_3669; pimeloyl-CoA dehydrogenase small subunit: PSE_3668.
* 3-Hydroxypimeloyl-CoA => 3-Oxopimeloyl-CoA. 3-Hydroxypimeloyl-CoA + NAD+ <=> 3-Oxopimeloyl-CoA + NADH + H+ (R05305, EC 1.1.1.35). Catalysed by 3-hydroxyacyl-CoA dehydrogenase / enoyl-CoA hydratase / 3-hydroxybutyryl-CoA epimerase: fadJ (PSE_1729), fadJ (PSE_p0059); 3-hydroxyacyl-CoA dehydrogenase: PSE_5058.
* Glutaryl-CoA => Crotonoyl-CoA. Glutaryl-CoA + Electron-transferring flavoprotein <=> Crotonoyl-CoA + Reduced electron-transferring flavoprotein + CO2 (R02488, EC 1.3.8.6). Catalysed by glutaryl-CoA dehydrogenase: PSE_0400.
* Crotonoyl-CoA => (S)-3-Hydroxybutanoyl-CoA. (S)-3-Hydroxybutanoyl-CoA <=> Crotonoyl-CoA + H2O (R03026, EC 4.2.1.17). Catalysed by enoyl-CoA hydratase: PSE_0406; 3-hydroxyacyl-CoA dehydrogenase / enoyl-CoA hydratase / 3-hydroxybutyryl-CoA epimerase: fadJ.
* (S)-3-Hydroxybutanoyl-CoA => Acetoacetyl-CoA. (S)-3-Hydroxybutanoyl-CoA + NADP+ <=> Acetoacetyl-CoA + NADPH + H+ (R01976, EC 1.1.1.157). Catalysed by 3-hydroxybutyryl-CoA dehydrogenase: hbd (PSE_0271), hbd (PSE_3334), PSE_p0125.
* Acetoacetyl-CoA => Acetyl-CoA. 2 Acetyl-CoA <=> CoA + Acetoacetyl-CoA (R00238, EC 2.3.1.9). Catalysed by acetyl-CoA C-acetyltransferase: phbA (PSE_0174), PSE_1228, PSE_1730, PSE_p0060.
* 4-Carboxy-4-hydroxy-2-oxoadipate <=> Oxaloacetate + Pyruvate (R00350, EC 4.1.3.17). Catalysed by 4-hydroxy-4-methyl-2-oxoglutarate aldolase: PSE_3910.

[Compounds on the reference map, across all species]
Pyruvate; Acetyl-CoA; Oxaloacetate; Acetaldehyde; Catechol; Succinyl-CoA; Phenol; 4-Hydroxybenzoate; Benzoate; 2,3-Dihydroxybenzoate; 3,4-Dihydroxybenzoate; Acetoacetyl-CoA; Benzoyl-CoA; Glutaryl-CoA; Hydroquinone; 3-Hydroxybenzoate; 2-Hydroxy-2,4-pentadienoate; 2,5-Dihydroxybenzoate; 2-Hydroxymuconate semialdehyde; 3-Oxoadipate; Crotonoyl-CoA; Pimeloyl-CoA; (S)-3-Hydroxybutanoyl-CoA; 3-Carboxy-cis,cis-muconate; 2-Carboxy-2,5-dihydro-5-oxofuran-2-acetate; Benzene; Resorcinol; 2-Maleylacetate; 3-Oxoadipyl-CoA; Glutaconyl-1-CoA; cis,cis-Muconate; 2-Hydroxymuconate; 4-Methoxybenzoate; Benzene-1,2,4-triol; 4-Hydroxybenzoyl-CoA; gamma-Oxalocrotonate; 2-Oxo-2,3-dihydrofuran-5-acetate; 4-Hydroxy-2-oxopentanoate; 2-Pyrone-4,6-dicarboxylate; 3-Hydroxy-cis,cis-muconate; 4-Oxocyclohexanecarboxylate; cis-1,2-Dihydrobenzene-1,2-diol; 4-Carboxy-4-hydroxy-2-oxoadipate; (1E,3E)-4-Hydroxybuta-1,3-diene-1,2,4-tricarboxylate; trans-4-Hydroxycyclohexanecarboxylate; (1E)-4-Oxobut-1-ene-1,2,4-tricarboxylate; 3-Carboxy-2-hydroxymuconate semialdehyde; 4-Carboxy-2-hydroxymuconate semialdehyde; 3-Carboxy-2,5-dihydro-5-oxofuran-2-acetate; 2-Hydroxy-2-hydropyrone-4,6-dicarboxylate; Parapyruvate; 4-Methylene-2-oxoglutarate; (1R,6S)-1,6-Dihydroxycyclohexa-2,4-diene-1-carboxylate; Cyclohexa-1,5-diene-1-carbonyl-CoA; 2-Aminobenzenesulfonate; 3-Sulfocatechol; 3-Hydroxypimeloyl-CoA; 3-Oxopimeloyl-CoA; 6-Carboxyhex-2-enoyl-CoA; 6-Hydroxycyclohex-1-ene-1-carbonyl-CoA; Cyclohexa-2,5-diene-1-carbonyl-CoA; Cyclohexa-1,4-diene-1-carbonyl-CoA; Cyclohex-1-ene-1-carbonyl-CoA; 2-Hydroxycyclohexane-1-carbonyl-CoA; 2-Oxocyclohexane-1-carbonyl-CoA; 6-Oxocyclohex-1-ene-1-carbonyl-CoA; Cyclohexane-1-carboxylate; Cyclohexane-1-carbonyl-CoA; 5-Carboxy-2-pentenoyl-CoA; (S)-5-Oxo-2,5-dihydrofuran-2-acetate; 3,4-Didehydroadipyl-CoA; 3,4-Didehydroadipyl-CoA semialdehyde; 2,3-Epoxy-2,3-dihydrobenzoyl-CoA; 2,6-Dihydroxybenzoate; cis-4-Hydroxycyclohexane-1-carboxylate; 4-Oxocyclohex-2-ene-1-carboxylate; 4-Oxocyclohex-2,5-dienecarboxylate

Name of this pathway: Benzoate degradation - Pseudovibrio sp. FO-BEG1
KEGG pathway psf00362
Class: Metabolism > Xenobiotics biodegradation and metabolism

[Related pathways]
* Glycolysis / Gluconeogenesis; Citrate cycle (TCA cycle); Tyrosine metabolism; Phenylalanine metabolism; Aminobenzoate degradation; Folate biosynthesis
